Ctps2
Organism: Rattus norvegicus (translated from human by orthology)
Evidence: text mining, prediction, high-throughput screens or automatic expansion of pathway diagrams; not curated as such by hand
Identifier: Q5U2N0
Protein name: CTP synthase 2

Text-mined or predicted regulation:
- E2f4 regulates transcription of Ctps2 [HTRIdb, PAZAR, DoRothEA confidence D; PMID 17531812]
- Transcription factors without a cited paper, each regulates transcription of Ctps2: A0A8I5ZMQ8, Egr1, Foxa1, Gata2, Gata3, Prdm14, Tfap2c [PAZAR, DoRothEA confidence D]; Esr1 [PAZAR, ReMap, DoRothEA confidence B]; Kmt2a, Nr5a2 [ReMap, DoRothEA confidence D]